Peptide metabolism in Flavonifractor plautii ERR1022406
Subsystem of AGORA2 Flavonifractor plautii ERR1022406, a genome-scale metabolic model of Flavonifractor plautii ERR1022406, version 2.01. It holds 18 reactions and 5 genes.

reaction | equation | compartment | EC | gene rule | PMID
Hydrolysis of L-alanyl-L-aspartate | L-alanyl-L-aspartate + H2O <=> L-alanine + L-aspartate | cytosol | 3.4.11.23 | ERR1022406.contigs.RAST.CDS.997 or (ERR1022406.contigs.RAST.CDS.4514 or ERR1022406.contigs.RAST.CDS.2273) or ERR1022406.contigs.RAST.CDS.2941 or ERR1022406.contigs.RAST.CDS.3971 | -
Hydrolysis of L-alanyl-L-glutamine | L-alanyl-L-glutamine + H2O <=> L-alanine + L-glutamine | cytosol | 3.4.11.23 | ERR1022406.contigs.RAST.CDS.997 or (ERR1022406.contigs.RAST.CDS.2273 or ERR1022406.contigs.RAST.CDS.4514) or ERR1022406.contigs.RAST.CDS.2941 or ERR1022406.contigs.RAST.CDS.3971 | -
Hydrolysis of L-alanyl-L-glutamate | L-alanyl-L-glutamate + H2O <=> L-alanine + L-glutamate | cytosol | 3.4.11.23 | ERR1022406.contigs.RAST.CDS.997 or (ERR1022406.contigs.RAST.CDS.4514 or ERR1022406.contigs.RAST.CDS.2273) or ERR1022406.contigs.RAST.CDS.2941 or ERR1022406.contigs.RAST.CDS.3971 | -
Hydrolysis of L-alanylglycine | L-alanylglycine + H2O <=> L-alanine + Glycine | cytosol | 3.4.11.23 | ERR1022406.contigs.RAST.CDS.997 or (ERR1022406.contigs.RAST.CDS.2273 or ERR1022406.contigs.RAST.CDS.4514) or ERR1022406.contigs.RAST.CDS.2941 or ERR1022406.contigs.RAST.CDS.3971 | -
Hydrolysis of L-alanyl-L-histidine | L-alanyl-L-histidine + H2O <=> L-alanine + L-histidine | cytosol | 3.4.11.23 | ERR1022406.contigs.RAST.CDS.997 or (ERR1022406.contigs.RAST.CDS.2273 or ERR1022406.contigs.RAST.CDS.4514) or ERR1022406.contigs.RAST.CDS.2941 or ERR1022406.contigs.RAST.CDS.3971 | -
Hydrolysis of L-alanyl-L-leucine | L-alanyl-L-leucine + H2O <=> L-alanine + L-leucine | cytosol | 3.4.11.23 | ERR1022406.contigs.RAST.CDS.997 or (ERR1022406.contigs.RAST.CDS.2273 or ERR1022406.contigs.RAST.CDS.4514) or ERR1022406.contigs.RAST.CDS.2941 or ERR1022406.contigs.RAST.CDS.3971 | -
Hydrolysis of L-alanyl-L-threonine | L-alanyl-L-threonine + H2O <=> L-alanine + L-threonine | cytosol | 3.4.11.23 | ERR1022406.contigs.RAST.CDS.997 or (ERR1022406.contigs.RAST.CDS.4514 or ERR1022406.contigs.RAST.CDS.2273) or ERR1022406.contigs.RAST.CDS.2941 or ERR1022406.contigs.RAST.CDS.3971 | -
Hydrolysis of L-methionyl-L-alanine | H2O + L-methionyl-L-alanine <=> L-alanine + L-methionine | cytosol | 3.4.11.23 | ERR1022406.contigs.RAST.CDS.997 or (ERR1022406.contigs.RAST.CDS.2273 or ERR1022406.contigs.RAST.CDS.4514) or ERR1022406.contigs.RAST.CDS.2941 or ERR1022406.contigs.RAST.CDS.3971 | -
Hydrolysis of Glycyl-L-methionine | Glycyl-L-methionine + H2O <=> Glycine + L-methionine | cytosol | 3.4.11.23 | ERR1022406.contigs.RAST.CDS.997 or (ERR1022406.contigs.RAST.CDS.2273 or ERR1022406.contigs.RAST.CDS.4514) or ERR1022406.contigs.RAST.CDS.2941 or ERR1022406.contigs.RAST.CDS.3971 | -
Hydrolysis of Glycyl-L-asparagine | Glycyl-L-asparagine + H2O <=> L-asparagine + Glycine | cytosol | 3.4.11.23 | ERR1022406.contigs.RAST.CDS.997 or (ERR1022406.contigs.RAST.CDS.2273 or ERR1022406.contigs.RAST.CDS.4514) or ERR1022406.contigs.RAST.CDS.2941 or ERR1022406.contigs.RAST.CDS.3971 | -
Hydrolysis of Glycyl-L-aspartate | Glycyl-L-aspartate + H2O <=> L-aspartate + Glycine | cytosol | 3.4.11.23 | ERR1022406.contigs.RAST.CDS.997 or (ERR1022406.contigs.RAST.CDS.4514 or ERR1022406.contigs.RAST.CDS.2273) or ERR1022406.contigs.RAST.CDS.2941 or ERR1022406.contigs.RAST.CDS.3971 | -
Hydrolysis of Glycyl-L-glutamine | Glycyl-L-glutamine + H2O <=> L-glutamine + Glycine | cytosol | 3.4.11.23 | ERR1022406.contigs.RAST.CDS.997 or (ERR1022406.contigs.RAST.CDS.2273 or ERR1022406.contigs.RAST.CDS.4514) or ERR1022406.contigs.RAST.CDS.2941 or ERR1022406.contigs.RAST.CDS.3971 | -
Hydrolysis of Glycyl-L-glutamate | Glycyl-L-glutamate + H2O <=> L-glutamate + Glycine | cytosol | 3.4.11.23 | ERR1022406.contigs.RAST.CDS.997 or (ERR1022406.contigs.RAST.CDS.2273 or ERR1022406.contigs.RAST.CDS.4514) or ERR1022406.contigs.RAST.CDS.2941 or ERR1022406.contigs.RAST.CDS.3971 | -
Hydrolysis of Glycylleucine | Glycylleucine + H2O <=> Glycine + L-leucine | cytosol | 3.4.11.2 | ERR1022406.contigs.RAST.CDS.997 or (ERR1022406.contigs.RAST.CDS.2273 or ERR1022406.contigs.RAST.CDS.4514) or ERR1022406.contigs.RAST.CDS.2941 or ERR1022406.contigs.RAST.CDS.3971 | -
Hydrolysis of Glycylphenylalanine | Glycylphenylalanine + H2O <=> Glycine + L-phenylalanine | cytosol | 3.4.11.2 | ERR1022406.contigs.RAST.CDS.997 or (ERR1022406.contigs.RAST.CDS.4514 or ERR1022406.contigs.RAST.CDS.2273) or ERR1022406.contigs.RAST.CDS.2941 or ERR1022406.contigs.RAST.CDS.3971 | -
Hydrolysis of Prolylglycine | Glycylproline + H2O <=> Glycine + L-proline | cytosol | 3.4.13.18 | ERR1022406.contigs.RAST.CDS.997 or (ERR1022406.contigs.RAST.CDS.4514 or ERR1022406.contigs.RAST.CDS.2273) or ERR1022406.contigs.RAST.CDS.2941 or ERR1022406.contigs.RAST.CDS.3971 | -
Hydrolysis of Glycyl-L-tyrosine | Glycyl-L-tyrosine + H2O <=> Glycine + L-tyrosine | cytosol | 3.4.11.23 | ERR1022406.contigs.RAST.CDS.997 or (ERR1022406.contigs.RAST.CDS.2273 or ERR1022406.contigs.RAST.CDS.4514) or ERR1022406.contigs.RAST.CDS.2941 or ERR1022406.contigs.RAST.CDS.3971 | -
Gly-Cys aminopeptidase | Gly-Cys + H2O => L-cysteine + Glycine | cytosol | - | ERR1022406.contigs.RAST.CDS.997 or (ERR1022406.contigs.RAST.CDS.4514 or ERR1022406.contigs.RAST.CDS.2273) or ERR1022406.contigs.RAST.CDS.2941 or ERR1022406.contigs.RAST.CDS.3971 | -

Genes: ERR1022406.contigs.RAST.CDS.997, ERR1022406.contigs.RAST.CDS.4514, ERR1022406.contigs.RAST.CDS.2273, ERR1022406.contigs.RAST.CDS.2941, ERR1022406.contigs.RAST.CDS.3971